Fatty acid beta-oxidation in Mycobacterium innocens

Class: Lipid metabolism. Proteins placed by automatic annotation (unreviewed entries).

Member: 3-hydroxyacyl-CoA dehydrogenase (EC 1.1.1.35). Genes: fadJ (LAUMK13_04426, A0A498QAE3)
  a (3S)-3-hydroxyacyl-CoA + NAD(+) = a 3-oxoacyl-CoA + NADH + H(+) [RHEA:22432]
Other members. Genes: echA8_4 (LAUMK13_05195, A0A498QH94)
